Reactions with no subsystem in Nocardia niigatensis NBRC 100131
Subsystem of EMBL GEMs Nocardia niigatensis NBRC 100131, a genome-scale metabolic model of Nocardia niigatensis NBRC 100131. It holds 22 reactions and 17 genes.

1. Arsenate reductase (thioredoxin) (ASR2), EC 1.20.4.4
   Arsenate + Reduced thioredoxin => Arsenite + H2O + Oxidized thioredoxin  (cytosol)
   Genes: WP_040854663.1

2. 4 carboxymuconolactone decarboxylase (CMLDC), EC 4.1.1.44
   4-Carboxymuconolactone => CO2 + H+ + 5-Oxo-4,5-dihydrofuran-2-acetate  (cytosol)
   Genes: WP_040854121.1

3. 3 hydroxyacyl CoA dehydratase  3 hydroxydodecanoyl CoA (ECOAH5_2)
   (S)-3-Hydroxydodecanoyl-CoA <=> H2O + Trans Dodec 2 enoyl CoA  (cytosol)
   Genes: WP_040854235.1 or WP_040854780.1

4. 3 hydroxyacyl CoA dehydrogenase  acetoacetyl CoA (HACD1_2)
   Acetoacetyl-CoA + H+ + NADH <=> NAD+ + S 3 Hydroxybutyryl CoA  (cytosol)
   Genes: WP_040860390.1

5. 3 hydroxyacyl CoA dehydratase  3 hydroxybutanoyl CoA (ECOAH1_2)
   S 3 Hydroxybutyryl CoA <=> Crotonoyl-CoA + H2O  (cytosol)
   Genes: WP_040854235.1 or WP_040854780.1

6. Acetohydroxy acid isomeroreductase (KARA1i), EC 1.1.1.86
   (S)-2-Acetolactate + H+ + NADPH => (R)-2,3-Dihydroxy-3-methylbutanoate + NADP+  (cytosol)
   Genes: WP_040860048.1

7. 3-ketoacyl-CoA thiolase (KAT2), EC 2.3.1.9
   3-Oxohexanoyl-CoA + CoA => Acetyl-CoA + Butanoyl-CoA  (cytosol)
   Genes: WP_040857660.1 or WP_040861025.1 or WP_040862433.1

8. Hydroxymethylglutaryl CoA synthase (ir) (HMGCOASi), EC 2.3.3.10
   Acetoacetyl-CoA + Acetyl-CoA + H2O => CoA + H+ + Hydroxymethylglutaryl CoA  (cytosol)
   Genes: WP_040863128.1

9. 3-ketoacyl-CoA thiolase (KAT3), EC 2.3.1.9
   3-Oxooctanoyl-CoA + CoA => Acetyl-CoA + Hexanoyl-CoA (n-C6:0CoA)  (cytosol)
   Genes: WP_040857660.1 or WP_040861025.1 or WP_040862433.1

10. 3-ketoacyl-CoA thiolase (KAT4), EC 2.3.1.9
   3-Oxodecanoyl-CoA + CoA => Acetyl-CoA + Octanoyl-CoA (n-C8:0CoA)  (cytosol)
   Genes: WP_040857660.1 or WP_040861025.1 or WP_040862433.1

11. 3-ketoacyl-CoA thiolase (KAT5), EC 2.3.1.9
   3-Oxododecanoyl-CoA + CoA => Acetyl-CoA + Decanoyl-CoA (n-C10:0CoA)  (cytosol)
   Genes: WP_040857660.1 or WP_040861025.1 or WP_040862433.1

12. 3-ketoacyl-CoA thiolase (KAT6), EC 2.3.1.9
   3-Oxotetradecanoyl-CoA + CoA => Acetyl-CoA + Dodecanoyl-CoA (n-C12:0CoA)  (cytosol)
   Genes: WP_040857660.1 or WP_040861025.1 or WP_040862433.1

13. 3-ketoacyl-CoA thiolase (KAT7), EC 2.3.1.9
   3-Oxohexadecanoyl-CoA + CoA => Acetyl-CoA + Tetradecanoyl-CoA (n-C14:0CoA)  (cytosol)
   Genes: WP_040857660.1 or WP_040861025.1 or WP_040862433.1

14. Nicotinate phosphoribosyltransferase (NCTPPRT)
   Nicotinate D-ribonucleotide + Diphosphate <=> H+ + Nicotinate + 5-Phospho-alpha-D-ribose 1-diphosphate  (cytosol)
   Genes: WP_040860471.1

15. OP4ENH3, EC 4.2.1.80
   H2O + 2-Oxopent-4-enoate => 4-Hydroxy-2-oxopentanoate  (cytosol)
   Genes: WP_051152794.1

16. HOPNTAL3, EC 4.1.3.39
   4-Hydroxy-2-oxopentanoate => Acetaldehyde + Pyruvate  (cytosol)
   Genes: WP_040857302.1

17. Alcohol dehydrogenase (ethanol, NADP) (ALCD2yi), EC 1.1.1.71
   Acetaldehyde + H+ + NADPH => Ethanol + NADP+  (cytosol)
   Genes: WP_040862634.1

18. Phosphoglycerate mutase (PGM_1), EC 5.4.2.12
   3-Phospho-D-glycerate <=> D-Glycerate 2-phosphate  (cytosol)
   Genes: WP_040860549.1

19. PPGKr, EC 3.1.3.9
   D-Glucose 6-phosphate + H2O => D-Glucose + Phosphate  (cytosol)
   Genes: WP_040859010.1

20. SCYSSL (SCYSSL_1)
   2 Reduced glutathione + S-Sulfo-L-cysteine <=> L-Cysteine + Oxidized glutathione + H+ + Sulfite  (cytosol)

21. Cysteine lyase (nadph) (CYSLY3)
   L-Cysteine + H+ + NADPH => L-Alanine + Hydrogen sulfide + NADP+  (cytosol)
   Genes: WP_040861423.1

22. Biomass reaction (Growth)
   0.000215957 10-Formyltetrahydrofolate + 0.497466 L-Alanine + 0.000215957 S-Adenosyl-L-methionine + 0.286451 L-Arginine + 0.233442 L-Asparagine + 0.233442 L-Aspartate + 52.4155 ATP + 0.00504062 Calcium + 0.00504062 Chloride + 0.000557809 CoA + 9.68419e-05 Co2+ + 0.129292 CTP + 0.000686609 Cu2+ + 0.0886878 L-Cysteine + 0.0253397 DATP + 0.0261638 DCTP + 0.0261638 DGTP + 0.0253397 DTTP + 0.000215957 FAD + 0.00650293 Fe2+ + 0.00756142 Fe3+ + 0.254849 L-Glutamine + 0.254849 L-Glutamate + 0.59329 Glycine + 0.208303 GTP + 47.0666 H2O + 0.0917461 L-Histidine + 0.281354 L-Isoleucine + 0.189029 Potassium + 0.436303 L-Leucine + 0.332324 L-Lysine + 0.148832 L-Methionine + 0.00840103 Magnesium + 0.000215957 5,10-Methylenetetrahydrofolate + 0.000669178 Mn2+ + 9.68419e-05 Menaquinol 8 + 0.00177318 NAD+ + 0.000432883 NADP+ + 0.179414 L-Phenylalanine + 0.214074 L-Proline + 0.000215957 Pyridoxal 5'-phosphate + 0.000215957 Riboflavin + 0.208977 L-Serine + 0.004201 Sulfate + 0.000215957 5,6,7,8-Tetrahydrofolate + 0.000215957 Thiamine diphosphate + 0.245675 L-Threonine + 0.0550478 L-Tryptophan + 0.133541 L-Tyrosine + 0.0968419 Undecaprenyl-diphospho-N-acetylmuramoyl-(N-acetylglucosamine)-L-ala-D-glu-meso-2,6-diaminopimeloyl-D-ala-D-ala + 0.139553 UTP + 0.409798 L-Valine + 0.000330231 Zinc => 52.2462 ADP + 52.2462 H+ + 52.242 Phosphate + 0.749462 Diphosphate  (cytosol)